# Sphingolipid metabolism - Corticium candelabrum
KEGG pathway cclm00600
Organism: Corticium candelabrum (Eukaryotes > Animals > other Metazoa > Poriferans)
Projected from a reference pathway through KEGG orthologs, so not all of it need apply to this organism.
Only part of this genome's gene assignments is listed here.
Class: Metabolism > Lipid metabolism

Ceramide biosynthesis (module M00094, complete in this genome):
1. Palmitoyl-CoA + L-Serine => 3-Dehydrosphinganine. Reaction R01281.
2. 3-Dehydrosphinganine => Sphinganine. Sphinganine + NADP+ <=> 3-Dehydrosphinganine + NADPH + H+ (R02978, EC 1.1.1.102). Catalysed by 3-dehydrosphinganine reductase: 134185520.
3. Sphinganine => Dihydroceramide. Reaction R06517.
4. Dihydroceramide => N-Acylsphingosine. Dihydroceramide + 2 Ferrocytochrome b5 + Oxygen + 2 H+ <=> N-Acylsphingosine + 2 Ferricytochrome b5 + 2 H2O (R06519, EC 1.14.19.17). Catalysed by sphingolipid 4-desaturase/C4-monooxygenase: 134179520.

Further reactions:
- N-Acylsphingosine => Glucosylceramide. UDP-glucose + N-Acylsphingosine <=> UDP + Glucosylceramide (R01497, EC 2.4.1.80). Catalysed by ceramide glucosyltransferase: 134185676.
- Sphingosine => Sphingosine 1-phosphate. Sphingosine + ATP <=> Sphingosine 1-phosphate + ADP (R01926, EC 2.7.1.91). Catalysed by sphingosine kinase: 134183886.
- Dihydroceramide => Sphinganine. Dihydroceramide + H2O <=> Fatty acid + Sphinganine (R06518, EC 3.5.1.23). Catalysed by dihydroceramidase: 134185025.
- Sphinganine => Sphinganine 1-phosphate. ATP + Sphinganine <=> ADP + Sphinganine 1-phosphate (R02976, EC 2.7.1.91). Catalysed by sphingosine kinase: 134183886.
- Sphinganine 1-phosphate => Sphinganine. Sphinganine 1-phosphate + H2O <=> Sphinganine + Orthophosphate (R06520, EC 3.1.3.4). Catalysed by phospholipid phosphatase: 134185633; sphingosine-1-phosphate phosphatase 1: 134180001.
- N-Acylsphingosine => Ceramide 1-phosphate. ATP + N-Acylsphingosine <=> ADP + Ceramide 1-phosphate (R01495, EC 2.7.1.138). Catalysed by ceramide kinase: 134197209.
- Ceramide 1-phosphate => N-Acylsphingosine. Ceramide 1-phosphate + H2O <=> N-Acylsphingosine + Orthophosphate (R06522, EC 3.1.3.4). Catalysed by phospholipid phosphatase: 134185633; sphingosine-1-phosphate phosphatase 1: 134180001.
- Sphingomyelin => N-Acylsphingosine. Sphingomyelin + H2O <=> N-Acylsphingosine + Choline phosphate (R02541, EC 3.1.4.12). Catalysed by sphingomyelin phosphodiesterase 4: 134184150.
- Digalactosylceramide => Galactosylceramide. Digalactosylceramide + H2O <=> Galactosylceramide + D-Galactose (R04019, EC 3.2.1.22). Catalysed by alpha-galactosidase: 134183341, 134184274, 134184612, 134186809, 134191551, 134192321, 134193045, 134194020, 134194089.
- Glucosylceramide => N-Acylsphingosine. Glucosylceramide + H2O <=> D-Glucose + N-Acylsphingosine (R01498, EC 3.2.1.45). Catalysed by glucosylceramidase: 134196243.
- Lactosylceramide => Glucosylceramide. Lactosylceramide + H2O <=> Glucosylceramide + D-Galactose (R03355, EC 3.2.1.23). Catalysed by beta-galactosidase: 134181456, 134193014; beta-galactosidase: 134179830.
- Lactosylceramide sulfate => Gangliotriaosylceramide-II3 sulfate. UDP-N-acetyl-D-galactosamine + Lactosylceramide sulfate <=> UDP + Gangliotriaosylceramide-II3 sulfate (R12962, EC 2.4.1.92). Catalysed by (N-Acetylneuraminyl)-galactosylglucosylceramide N-acetylgalactosaminyltransferase: 134186469.
- Sphingosine 1-phosphate => Sphingosine. Sphingosine 1-phosphate + H2O <=> Sphingosine + Orthophosphate (R06521, EC 3.1.3.4). Catalysed by phospholipid phosphatase: 134185633; sphingosine-1-phosphate phosphatase 1: 134180001.
- GM4 => Galactosylceramide. Galactosylceramide + N-Acetylneuraminate <=> GM4 + H2O (R04018, EC 3.2.1.18). Catalysed by sialidase-1: 134187966.
- alpha-D-Galactosyl-(1->4)-beta-D-galactosyl-(1->4)-beta-D-glucosyl-(1<->1)-ceramide => Lactosylceramide. alpha-D-Galactosyl-(1->4)-beta-D-galactosyl-(1->4)-beta-D-glucosyl-(1<->1)-ceramide + H2O <=> D-Galactose + Lactosylceramide (R03618, EC 3.2.1.22). Catalysed by alpha-galactosidase: 134183341, 134184274, 134184612, 134186809, 134191551, 134192321, 134193045, 134194020, 134194089.
- D-Galactosyl-N-acetyl-D-galactosaminyl-(N-acetylneuraminyl)-D-galactosyl-D-glucosylceramide => N-Acetyl-D-galactosaminyl-(N-acetylneuraminyl)-D-galactosyl-D-glucosylceramide. D-Galactosyl-N-acetyl-D-galactosaminyl-(N-acetylneuraminyl)-D-galactosyl-D-glucosylceramide + H2O <=> N-Acetyl-D-galactosaminyl-(N-acetylneuraminyl)-D-galactosyl-D-glucosylceramide + D-Galactose (R04633, EC 3.2.1.23). Catalysed by beta-galactosidase: 134179830.
- GM3 => Lactosylceramide. Lactosylceramide + N-Acetylneuraminate <=> GM3 + H2O (R03491, EC 3.2.1.18). Catalysed by sialidase-1: 134187966.
- GA1 => GA2. GA1 + H2O <=> GA2 + D-Galactose (R05112, EC 3.2.1.23). Catalysed by beta-galactosidase: 134179830.
- D-Glucosylsphingosine => Sphingosine. D-Glucosylsphingosine + H2O <=> D-Glucose + Sphingosine (R13178, EC 3.2.1.45). Catalysed by glucosylceramidase: 134196243.

Modules complete in this genome:
- Sphingosine biosynthesis (M00099)
- Ceramide biosynthesis (M00094)
